Gut microbiome atlas model msp_0542: Primary bile acid biosynthesis
Organism: [Clostridiaceae] bacterium CIM:MAG 755 / [Clostridium] sp. CAG:230 (metagenomic species pangenome msp_0542)
8 reactions.
The model file names no subsystems; reactions are grouped by the subsystem or pathway that their identifiers have in BiGG, VMH, KEGG or MetaCyc, so a group may be only a fragment of its pathway.

1. Taurocholate amidohydrolase (rxn02015), EC 3.5.1.24
   H2O + Taurocholate ⇌ Taurine + Cholate  (cytosol)

2. chenodeoxycholoyltaurine amidohydrolase (rxn02796), EC 3.5.1.24, 3.5.1.74
   H2O + Taurochenodeoxycholate ⇌ Taurine + Chenodiol  (cytosol)

3. Glycochenodeoxycholate amidohydrolase (rxn02795), EC 3.5.1.24
   H2O + Glycochenodeoxycholate ⇌ Glycine + Chenodiol  (cytosol)

4. Glycocholate amidohydrolase (rxn04068), EC 3.5.1.24
   H2O + Glycocholate ⇌ Glycine + Cholate  (cytosol)

5. 3alpha,7alpha-Dihydroxy-5beta-cholestane:NAD+ oxidoreductase (rxn03292), EC 1.1.1.50, 1.1.1.53
   NADH + H+ + 7alpha-Hydroxy-5beta-cholestan-3-one → NAD + 5beta-Cholestane-3alpha,7alpha-diol  (cytosol)

6. 3alpha,7alpha-Dihydroxy-5beta-cholestane:NADP+ oxidoreductase (rxn03293), EC 1.1.1.50, 1.1.1.53
   NADPH + H+ + 7alpha-Hydroxy-5beta-cholestan-3-one → NADP + 5beta-Cholestane-3alpha,7alpha-diol  (cytosol)

7. 3alpha,7alpha,12alpha-Trihydroxy-5beta-cholestane:NAD+ (rxn03295), EC 1.1.1.50, 1.1.1.53
   NADH + H+ + 7alpha,12alpha-Dihydroxy-5beta-cholestan-3-one → NAD + 3alpha,7alpha,12alpha-Trihydroxycoprostane  (cytosol)

8. 3alpha,7alpha,12alpha-Trihydroxy-5beta-cholestane:NADP+ (rxn03296), EC 1.1.1.50, 1.1.1.53
   NADPH + H+ + 7alpha,12alpha-Dihydroxy-5beta-cholestan-3-one → NADP + 3alpha,7alpha,12alpha-Trihydroxycoprostane  (cytosol)